Organism: Rattus norvegicus (translated from human by orthology)

Regulation collected from pathway and interaction resources:
1. Binding partners, no direction known: Vapa [ELM, HINT, IntAct; PMID 15212954, 25681634, 33961781]; Vapb [HINT, IntAct; PMID 33961781, 31515488]

Target: Osbpl2
Identifier: A0A8I6AI28